Predicted complex EMP46-EMP47-ERG4-PHO88 and others
Organism: Saccharomyces cerevisiae S288C
Complex Portal accession: CPX-27942

Components:
- ERG4 (Delta(24(24(1)))-sterol reductase ERG4, UniProt P25340)
- PHO88 (SRP-independent targeting protein 3, UniProt P38264)
- SSP120 (Protein SSP120, UniProt P39931)
- EMP47 (Protein EMP47, UniProt P43555)
- EMP46 (Protein EMP46, UniProt Q12396)

Evidence: machine learning method evidence used in automatic assertion (ECO:0008004)